EMBL GEMs Jonesia denitrificans DSM 20603: Xylan Metabolism
Organism: Jonesia denitrificans DSM 20603
6 reactions and 5 genes.
The model file names no subsystems; reactions are grouped by the subsystem or pathway that their identifiers have in BiGG, VMH, KEGG or MetaCyc, so a group may be only a fragment of its pathway.

reaction | equation | compartment | EC | gene rule | PMID
Alpha-glucuronidase, de-branching xylan | H2O + Xylan (4 backbone units, 1 glcur side chain) ⇌ D-Glucuronate + Xylotetraose | cytosol | - | WP_015772638.1 | -
Exo-xylosidase | 3 H2O + Xylotetraose ⇌ 4 D-Xylose | cytosol | - | WP_015772335.1 or WP_015772777.1 | -
Exo-xylosidase | 2 H2O + Xylotriose ⇌ 3 D-Xylose | cytosol | - | WP_015772335.1 or WP_015772777.1 | -
Exo-xylosidase | H2O + Xylobiose ⇌ 2 D-Xylose | cytosol | - | WP_015772335.1 or WP_015772777.1 | -
Xylanase (endo-acting) (extracellular) | H2O + Xylan (12 backbone units, 3 glcur side chain) → Xylan (4 backbone units, 1 glcur side chain) + Xylan (8 backbone units, 2 glcur side chain) | extracellular space | - | WP_015771025.1 or WP_015771924.1 | -
Xylanase (endo-acting) (extracellular) | H2O + Xylan (8 backbone units, 2 glcur side chain) → 2 Xylan (4 backbone units, 1 glcur side chain) | extracellular space | - | WP_015771025.1 or WP_015771924.1 | -

Genes: WP_015772638.1, WP_015771025.1, WP_015771924.1, WP_015772335.1, WP_015772777.1